AGORA2 Achromobacter xylosoxidans NCTC10807: Inositol phosphate metabolism
Organism: Achromobacter xylosoxidans NCTC10807
3 reactions and 2 genes.

reaction | equation | compartment | EC | gene rule | PMID
MI1PP: Myo-Inositol 1-Phosphatase | H2O + 1D-myo-inositol 1-phosphate(2-) → myo-inositol + phosphate | cytosol | 3.1.3.25 | Achromobacter_xylosoxidans_NCTC10807__.RAST.CDS.4515 or Achromobacter_xylosoxidans_NCTC10807__.RAST.CDS.836 | -
MI3PP: Myo-Inositol 3-Phosphatase | H2O + 1D-myo-inositol 3-phosphate(2-) → myo-inositol + phosphate | cytosol | 3.1.3.25 | Achromobacter_xylosoxidans_NCTC10807__.RAST.CDS.4515 or Achromobacter_xylosoxidans_NCTC10807__.RAST.CDS.836 | -
MI4PP: Myo-Inositol 4-Phosphatase | H2O + 1D-myo-inositol 4-phosphate(2-) → myo-inositol + phosphate | cytosol | 3.1.3.25 | Achromobacter_xylosoxidans_NCTC10807__.RAST.CDS.836 or Achromobacter_xylosoxidans_NCTC10807__.RAST.CDS.4515 | -

Genes: Achromobacter_xylosoxidans_NCTC10807__.RAST.CDS.4515, Achromobacter_xylosoxidans_NCTC10807__.RAST.CDS.836